Organism: Homo sapiens

Predicted complexes listed under this subunit:
1. PHKG2, PHKA2, [this subunit], PHKB [hu.MAP]
2. MPPED1, PHKG2, [this subunit], NARF [hu.MAP]
3. MPPED1, PHKG2, PHKA2, [this subunit], PHKB, NARF [hu.MAP]
4. MPPED1, NR2F6, PHKG2, PHKA2, [this subunit], MPPED2, PHKB [hu.MAP]

Subunit: PHKA1